IMP biosynthesis via de novo pathway in Geospiza fortis

Class: Purine metabolism. Proteins placed by automatic annotation (unreviewed entries).

Sub-pathway: 5-amino-1-(5-phospho-D-ribosyl)imidazole from N(2)-formyl-N(1)-(5-phospho-D-ribosyl)glycinamide
Step 2 of 2: phosphoribosylformylglycinamidine cyclo-ligase (EC 6.3.3.1); phosphoribosylamine--glycine ligase (EC 6.3.4.13); phosphoribosylglycinamide formyltransferase 1 (EC 2.1.2.2). Genes: GART (A0A8N5I2S7)
  2-formamido-N(1)-(5-O-phospho-beta-D-ribosyl)acetamidine + ATP = 5-amino-1-(5-phospho-beta-D-ribosyl)imidazole + ADP + phosphate + H(+) [RHEA:23032]
  5-phospho-beta-D-ribosylamine + glycine + ATP = N(1)-(5-phospho-beta-D-ribosyl)glycinamide + ADP + phosphate + H(+) [RHEA:17453]
  N(1)-(5-phospho-beta-D-ribosyl)glycinamide + (6R)-10-formyltetrahydrofolate = N(2)-formyl-N(1)-(5-phospho-beta-D-ribosyl)glycinamide + (6S)-5,6,7,8-tetrahydrofolate + H(+) [RHEA:15053]

Sub-pathway: 5-amino-1-(5-phospho-D-ribosyl)imidazole-4-carboxamide from 5-amino-1-(5-phospho-D-ribosyl)imidazole-4-carboxylate
Step 2 of 2: adenylosuccinate lyase (EC 4.3.2.2). Genes: ADSL (A0A6I9HJB5)
  (2S)-2-[5-amino-1-(5-phospho-beta-D-ribosyl)imidazole-4-carboxamido]succinate = 5-amino-1-(5-phospho-beta-D-ribosyl)imidazole-4-carboxamide + fumarate [RHEA:23920]
  N(6)-(1,2-dicarboxyethyl)-AMP = fumarate + AMP [RHEA:16853]

Sub-pathway: IMP from 5-formamido-1-(5-phospho-D-ribosyl)imidazole-4-carboxamide
Step 1 of 1: IMP cyclohydrolase (EC 3.5.4.10); phosphoribosylaminoimidazolecarboxamide formyltransferase (EC 2.1.2.3). Genes: ATIC (A0A8N5EX89)
  IMP + H2O = 5-formamido-1-(5-phospho-D-ribosyl)imidazole-4-carboxamide [RHEA:18445]
  (6R)-10-formyltetrahydrofolate + 5-amino-1-(5-phospho-beta-D-ribosyl)imidazole-4-carboxamide = 5-formamido-1-(5-phospho-D-ribosyl)imidazole-4-carboxamide + (6S)-5,6,7,8-tetrahydrofolate [RHEA:22192]
  10-formyldihydrofolate + 5-amino-1-(5-phospho-beta-D-ribosyl)imidazole-4-carboxamide = 5-formamido-1-(5-phospho-D-ribosyl)imidazole-4-carboxamide + 7,8-dihydrofolate [RHEA:59144]

Sub-pathway: N(1)-(5-phospho-D-ribosyl)glycinamide from 5-phospho-alpha-D-ribose 1-diphosphate
Step 1 of 2: amidophosphoribosyltransferase (EC 2.4.2.14). Genes: PPAT (A0A8N5ELG2)
  5-phospho-beta-D-ribosylamine + L-glutamate + diphosphate = 5-phospho-alpha-D-ribose 1-diphosphate + L-glutamine + H2O [RHEA:14905]

Not placed at a step:
Other members. Genes: PAICS (A0A6I9HB47), LOC102045650 (A0A6I9ZCN2), GART (A0A8N5EWN5)
